ecModel_batch_improved (Yeast-Species-GEMs, ec_Komagataella_pastoris_GEM): One carbon pool by folate
Organism: Komagataella phaffii GS115
44 reactions and 16 genes.

1. 5-formethyltetrahydrofolate cyclo-ligase (No1) (r_0084No1)
   5-formyltetrahydrofolic acid + ATP + 0.00027778 prot_C4R7A3 => 5,10-methenyl-THF + ADP + phosphate  (cytoplasm)
   Genes: PAS_chr4_0247

2. methenyltetrahydrofolate cyclohydrolase (No1) (r_0725No1)
   5,10-methenyl-THF + H2O + 2.0425e-07 prot_C4QZ19 => 10-formyl-THF + H+  (cytoplasm)
   Genes: PAS_chr1-4_0632

3. glycinamide ribotide transformylase (r_0499), EC 2.1.2.2
   10-formyl-THF + 5-phospho-ribosyl-glycineamide => 5'-phosphoribosyl-N-formylglycineamide + H+ + THF  (cytoplasm)
   Genes: PAS_chr2-1_0121

4. formate-tetrahydrofolate ligase (No1) (r_0446No1)
   ATP + formate + THF + 4.5687e-06 prot_C4QZ19 => 10-formyl-THF + ADP + phosphate  (cytoplasm)
   Genes: PAS_chr1-4_0632

5. phosphoribosylaminoimidazolecarboxamide formyltransferase (No1) (r_0912No1)
   10-formyl-THF + AICAR + 3.23e-05 prot_C4R1D1 => phosphoribosyl-formamido-carboxamide + THF  (cytoplasm)
   Genes: PAS_chr2-1_0660

6. inosine monophosphate cyclohydrolase (No1) (r_0570No1)
   phosphoribosyl-formamido-carboxamide + 3.23e-05 prot_C4R1D1 => H2O + IMP  (cytoplasm)
   Genes: PAS_chr2-1_0660

7. inosine monophosphate cyclohydrolase (reversible) (No1) (r_0570_REVNo1)
   H2O + IMP + 3.23e-05 prot_C4R1D1 => phosphoribosyl-formamido-carboxamide  (cytoplasm)
   Genes: PAS_chr2-1_0660

8. phosphoribosylaminoimidazolecarboxamide formyltransferase (reversible) (No1) (r_0912_REVNo1)
   phosphoribosyl-formamido-carboxamide + THF + 3.23e-05 prot_C4R1D1 => 10-formyl-THF + AICAR  (cytoplasm)
   Genes: PAS_chr2-1_0660

9. formate-tetrahydrofolate ligase (reversible) (No1) (r_0446_REVNo1)
   10-formyl-THF + ADP + phosphate + 2.0425e-07 prot_C4QZ19 => ATP + formate + THF  (cytoplasm)
   Genes: PAS_chr1-4_0632

10. glycine hydroxymethyltransferase (arm) (arm_r_0502)
   L-serine + THF => pmet_r_0502  (cytoplasm)
   Genes: PAS_chr4_0415 or PAS_chr4_0587

11. glycine hydroxymethyltransferase (No1) (r_0502No1)
   pmet_r_0502 + 4.3403e-07 prot_C4R7T9 => 5,10-methylenetetrahydrofolate + H2O + L-glycine  (cytoplasm)
   Genes: PAS_chr4_0415

12. methylenetetrahydrofolate dehydrogenase (NAD) (r_0731), EC 1.5.1.15
   5,10-methylenetetrahydrofolate + NAD => 5,10-methenyl-THF + NADH  (cytoplasm)
   Genes: PAS_chr1-3_0220

13. methylenetetrahydrofolate dehydrogenase (NADP) (reversible) (No1) (r_0732_REVNo1)
   5,10-methenyl-THF + NADPH + 2.0425e-07 prot_C4QZ19 => 5,10-methylenetetrahydrofolate + NADP(+)  (cytoplasm)
   Genes: PAS_chr1-4_0632

14. 5,10-methylenetetrahydrofolate reductase (NADPH) (arm) (arm_r_0080)
   5,10-methylenetetrahydrofolate + 2 H+ + NADPH => pmet_r_0080  (cytoplasm)
   Genes: PAS_chr2-2_0145 or PAS_chr2-2_0182

15. 5,10-methylenetetrahydrofolate reductase (NADPH) (No1) (r_0080No1)
   pmet_r_0080 + 1.7361e-06 prot_C4R2Q6 => 5-methyltetrahydrofolate + NADP(+)  (cytoplasm)
   Genes: PAS_chr2-2_0145

16. methylenetetrahydrofolate dehydrogenase (NADP) (No1) (r_0732No1)
   5,10-methylenetetrahydrofolate + NADP(+) + 2.0425e-07 prot_C4QZ19 => 5,10-methenyl-THF + NADPH  (cytoplasm)
   Genes: PAS_chr1-4_0632

17. 5,10-methylenetetrahydrofolate reductase (NADPH) (No2) (r_0080No2)
   pmet_r_0080 + 1.7361e-06 prot_C4R2L4 => 5-methyltetrahydrofolate + NADP(+)  (cytoplasm)
   Genes: PAS_chr2-2_0182

18. thymidylate synthase (No1) (r_1045No1)
   5,10-methylenetetrahydrofolate + dUMP + 5.787e-06 prot_C4R672 => dihydrofolic acid + dTMP  (cytoplasm)
   Genes: PAS_chr3_0996

19. glycine hydroxymethyltransferase (reversible) (arm) (arm_r_0502_REV)
   5,10-methylenetetrahydrofolate + H2O + L-glycine => pmet_r_0502_REV  (cytoplasm)
   Genes: PAS_chr4_0415 or PAS_chr4_0587

20. glycine hydroxymethyltransferase (reversible) (No1) (r_0502_REVNo1)
   4.3403e-07 prot_C4R7T9 + pmet_r_0502_REV => L-serine + THF  (cytoplasm)
   Genes: PAS_chr4_0415

21. glycine hydroxymethyltransferase (reversible) (No2) (r_0502_REVNo2)
   4.3403e-07 prot_C4R8C2 + pmet_r_0502_REV => L-serine + THF  (cytoplasm)
   Genes: PAS_chr4_0587

22. glycine hydroxymethyltransferase (No2) (r_0502No2)
   pmet_r_0502 + 4.3403e-07 prot_C4R8C2 => 5,10-methylenetetrahydrofolate + H2O + L-glycine  (cytoplasm)
   Genes: PAS_chr4_0587

23. methenyltetrahydrofolate cyclohydrolase (reversible) (No1) (r_0725_REVNo1)
   10-formyl-THF + H+ + 2.0425e-07 prot_C4QZ19 => 5,10-methenyl-THF + H2O  (cytoplasm)
   Genes: PAS_chr1-4_0632

24. formate-tetrahydrofolate ligase (No1) (r_0447No1)
   ATP [mitochondrion] + formate [mitochondrion] + THF [mitochondrion] + 4.5687e-06 prot_C4QZ19 [cytoplasm] => 10-formyl-THF [mitochondrion] + ADP [mitochondrion] + phosphate [mitochondrion]
   Genes: PAS_chr1-4_0632

25. methionyl-tRNA formyltransferase (No1) (r_0728No1)
   10-formyl-THF [mitochondrion] + Met-tRNA(Met) [mitochondrion] + 6.6934e-06 prot_C4QWF8 [cytoplasm] => fMet-tRNA(fMet) [mitochondrion] + H+ [mitochondrion] + THF [mitochondrion]
   Genes: PAS_chr1-1_0212

26. glycine cleavage system (No1) (r_0501No1)
   L-glycine [mitochondrion] + NAD [mitochondrion] + THF [mitochondrion] + 3.0899e-07 prot_C4QZ66 [cytoplasm] + 3.0899e-07 prot_C4QZB1 [cytoplasm] + 3.0899e-07 prot_C4R312 [cytoplasm] => 5,10-methylenetetrahydrofolate [mitochondrion] + ammonium [mitochondrion] + carbon dioxide [mitochondrion] + NADH [mitochondrion]
   Genes: PAS_FragB_0009 and PAS_chr2-2_0048 and PAS_FragB_0053

27. methylenetetrahydrofolate dehydrogenase (NADP) (No1) (r_0733No1)
   5,10-methylenetetrahydrofolate [mitochondrion] + NADP(+) [mitochondrion] + 2.0425e-07 prot_C4QZ19 [cytoplasm] => 5,10-methenyl-THF [mitochondrion] + NADPH [mitochondrion]
   Genes: PAS_chr1-4_0632

28. methenyltetrahydrifikate cyclohydrolase (No1) (r_0724No1)
   5,10-methenyl-THF [mitochondrion] + H2O [mitochondrion] + 2.0425e-07 prot_C4QZ19 [cytoplasm] => 10-formyl-THF [mitochondrion] + H+ [mitochondrion]
   Genes: PAS_chr1-4_0632

29. formate-tetrahydrofolate ligase (reversible) (No1) (r_0447_REVNo1)
   10-formyl-THF [mitochondrion] + ADP [mitochondrion] + phosphate [mitochondrion] + 2.0425e-07 prot_C4QZ19 [cytoplasm] => ATP [mitochondrion] + formate [mitochondrion] + THF [mitochondrion]
   Genes: PAS_chr1-4_0632

30. glycine hydroxymethyltransferase (arm) (arm_r_0503)
   L-serine + THF => pmet_r_0503  (mitochondrion)
   Genes: PAS_chr4_0415 or PAS_chr4_0587

31. glycine hydroxymethyltransferase (No1) (r_0503No1)
   4.3403e-07 prot_C4R7T9 [cytoplasm] + pmet_r_0503 [mitochondrion] => 5,10-methylenetetrahydrofolate [mitochondrion] + H2O [mitochondrion] + L-glycine [mitochondrion]
   Genes: PAS_chr4_0415

32. glycine hydroxymethyltransferase (reversible) (arm) (arm_r_0503_REV)
   5,10-methylenetetrahydrofolate + H2O + L-glycine => pmet_r_0503_REV  (mitochondrion)
   Genes: PAS_chr4_0415 or PAS_chr4_0587

33. glycine hydroxymethyltransferase (reversible) (No1) (r_0503_REVNo1)
   4.3403e-07 prot_C4R7T9 [cytoplasm] + pmet_r_0503_REV [mitochondrion] => L-serine [mitochondrion] + THF [mitochondrion]
   Genes: PAS_chr4_0415

34. glycine-cleavage complex (lipoylprotein) (No1) (r_0507No1)
   S(8)-aminomethyldihydrolipoylprotein [mitochondrion] + THF [mitochondrion] + 3.0899e-07 prot_C4QZ66 [cytoplasm] + 3.0899e-07 prot_C4QZB1 [cytoplasm] + 3.0899e-07 prot_C4R312 [cytoplasm] => 5,10-methylenetetrahydrofolate [mitochondrion] + ammonium [mitochondrion] + dihydrolipoylprotein [mitochondrion]
   Genes: PAS_FragB_0009 and PAS_chr2-2_0048 and PAS_FragB_0053

35. glycine-cleavage complex (lipoylprotein) (No1) (r_0508No1)
   dihydrolipoylprotein [mitochondrion] + NAD [mitochondrion] + 3.0899e-07 prot_C4QZ66 [cytoplasm] + 3.0899e-07 prot_C4QZB1 [cytoplasm] + 3.0899e-07 prot_C4R312 [cytoplasm] => H+ [mitochondrion] + lipoylprotein [mitochondrion] + NADH [mitochondrion]
   Genes: PAS_FragB_0009 and PAS_chr2-2_0048 and PAS_FragB_0053

36. glycine-cleavage complex (lipoylprotein) (No1) (r_0506No1)
   H+ [mitochondrion] + L-glycine [mitochondrion] + lipoylprotein [mitochondrion] + 3.0899e-07 prot_C4QZ66 [cytoplasm] + 3.0899e-07 prot_C4QZB1 [cytoplasm] + 3.0899e-07 prot_C4R312 [cytoplasm] => carbon dioxide [mitochondrion] + S(8)-aminomethyldihydrolipoylprotein [mitochondrion]
   Genes: PAS_FragB_0009 and PAS_chr2-2_0048 and PAS_FragB_0053

37. glycine-cleavage system (lipoamide) (No1) (r_0509No1)
   S(8)-aminomethyldihydrolipoamide [mitochondrion] + THF [mitochondrion] + 3.0899e-07 prot_C4QZ66 [cytoplasm] + 3.0899e-07 prot_C4QZB1 [cytoplasm] + 3.0899e-07 prot_C4R312 [cytoplasm] => 5,10-methylenetetrahydrofolate [mitochondrion] + ammonium [mitochondrion] + dihydrolipoamide [mitochondrion]
   Genes: PAS_FragB_0009 and PAS_chr2-2_0048 and PAS_FragB_0053

38. glycine-cleavage complex (lipoamide) (No1) (r_0505No1)
   dihydrolipoamide [mitochondrion] + NAD [mitochondrion] + 3.0899e-07 prot_C4R312 [cytoplasm] + 3.0899e-07 prot_C4QV80 [cytoplasm] + 3.0899e-07 prot_C4QZL6 [cytoplasm] => H+ [mitochondrion] + lipoamide [mitochondrion] + NADH [mitochondrion]
   Genes: PAS_chr1-3_0094 and PAS_chr2-2_0048 and PAS_chr2-1_0089

39. glycine-cleavage complex (lipoamide) (No1) (r_0504No1)
   H+ [mitochondrion] + L-glycine [mitochondrion] + lipoamide [mitochondrion] + 4.2801e-07 prot_C4QZ66 [cytoplasm] + 4.2801e-07 prot_C4QZB1 [cytoplasm] + 4.2801e-07 prot_C4R312 [cytoplasm] => carbon dioxide [mitochondrion] + S(8)-aminomethyldihydrolipoamide [mitochondrion]
   Genes: PAS_FragB_0009 and PAS_chr2-2_0048 and PAS_FragB_0053

40. glycine hydroxymethyltransferase (reversible) (No2) (r_0503_REVNo2)
   4.3403e-07 prot_C4R8C2 [cytoplasm] + pmet_r_0503_REV [mitochondrion] => L-serine [mitochondrion] + THF [mitochondrion]
   Genes: PAS_chr4_0587

41. glycine hydroxymethyltransferase (No2) (r_0503No2)
   4.3403e-07 prot_C4R8C2 [cytoplasm] + pmet_r_0503 [mitochondrion] => 5,10-methylenetetrahydrofolate [mitochondrion] + H2O [mitochondrion] + L-glycine [mitochondrion]
   Genes: PAS_chr4_0587

42. methenyltetrahydrifikate cyclohydrolase (reversible) (No1) (r_0724_REVNo1)
   10-formyl-THF [mitochondrion] + H+ [mitochondrion] + 2.0425e-07 prot_C4QZ19 [cytoplasm] => 5,10-methenyl-THF [mitochondrion] + H2O [mitochondrion]
   Genes: PAS_chr1-4_0632

43. tetrahydrofolate aminomethyltransferase (No1) (r_1030No1)
   5,10-methenyl-THF [mitochondrion] + H2O [mitochondrion] + 3.0899e-07 prot_C4QZ66 [cytoplasm] + 3.0899e-07 prot_C4QZB1 [cytoplasm] + 3.0899e-07 prot_C4R312 [cytoplasm] => 5-formyltetrahydrofolic acid [mitochondrion] + H+ [mitochondrion]
   Genes: PAS_FragB_0009 and PAS_chr2-2_0048 and PAS_FragB_0053

44. methylenetetrahydrofolate dehydrogenase (NADP) (reversible) (No1) (r_0733_REVNo1)
   5,10-methenyl-THF [mitochondrion] + NADPH [mitochondrion] + 2.0425e-07 prot_C4QZ19 [cytoplasm] => 5,10-methylenetetrahydrofolate [mitochondrion] + NADP(+) [mitochondrion]
   Genes: PAS_chr1-4_0632